Pathway: Arginine and proline metabolism - Microcebus murinus (gray mouse lemur)
KEGG pathway mmur00330
Organism: Microcebus murinus (gray mouse lemur) (Eukaryotes > Animals > Mammals > Primates)
The steps and any description are KEGG's general ones. This genome's genes are matched to them by orthology.
Class: Metabolism > Amino acid metabolism

[Proline metabolism (module M00972, complete in this genome)]
Step 1: L-Ornithine <=> L-Glutamate 5-semialdehyde. L-Ornithine + 2-Oxoglutarate <=> L-Glutamate 5-semialdehyde + L-Glutamate (R00667, EC 2.6.1.13). Catalysed by ornithine--oxo-acid transaminase: OAT (105880354).
Step 2: L-Glutamate 5-semialdehyde <=> (S)-1-Pyrroline-5-carboxylate. L-Glutamate 5-semialdehyde <=> (S)-1-Pyrroline-5-carboxylate + H2O (R03314). Non-enzymatic.
Step 3: (S)-1-Pyrroline-5-carboxylate <=> L-Proline. L-Proline + NAD+ <=> (S)-1-Pyrroline-5-carboxylate + NADH + H+ (R01248, EC 1.5.1.2). Catalysed by pyrroline-5-carboxylate reductase: PYCR2 (105863832), PYCR3 (105864794), PYCR1 (105884942). Alternatively: L-Proline + NADP+ <=> (S)-1-Pyrroline-5-carboxylate + NADPH + H+ (R01251, EC 1.5.1.2). Catalysed by pyrroline-5-carboxylate reductase: PYCR2, PYCR3, PYCR1.
Step 4: L-Proline => (S)-1-Pyrroline-5-carboxylate. L-Proline + Quinone <=> (S)-1-Pyrroline-5-carboxylate + Hydroquinone (R01253, EC 1.5.5.2). Catalysed by proline dehydrogenase: PRODH (105877713).

[Creatine pathway (module M00047, complete in this genome)]
Step 1: L-Arginine <=> Guanidinoacetate. L-Arginine + Glycine <=> L-Ornithine + Guanidinoacetate (R00565, EC 2.1.4.1). Catalysed by glycine amidinotransferase: GATM (105872561).
Step 2: Guanidinoacetate => Creatine. S-Adenosyl-L-methionine + Guanidinoacetate <=> S-Adenosyl-L-homocysteine + Creatine (R01883, EC 2.1.1.2). Catalysed by guanidinoacetate N-methyltransferase: GAMT (105860790).
Step 3: Creatine => Phosphocreatine. ATP + Creatine <=> ADP + Phosphocreatine (R01881, EC 2.7.3.2). Catalysed by creatine kinase: CKB (105861070), CKMT1A (105872524), CKMT2 (105872642); creatine kinase M-type: CKM (105869533).
Step 4: Phosphocreatine => Creatinine. Phosphocreatine <=> Creatinine + Orthophosphate (R07420). Non-enzymatic.

[Proline biosynthesis, glutamate => proline (module M00015, complete in this genome)]
Step 1: L-Glutamate => L-Glutamyl 5-phosphate. ATP + L-Glutamate <=> ADP + L-Glutamyl 5-phosphate (R00239, EC 2.7.2.11). Catalysed by delta-1-pyrroline-5-carboxylate synthetase: ALDH18A1 (105872690).
Step 2: L-Glutamyl 5-phosphate => L-Glutamate 5-semialdehyde. L-Glutamate 5-semialdehyde + Orthophosphate + NADP+ <=> L-Glutamyl 5-phosphate + NADPH + H+ (R03313, EC 1.2.1.41). Catalysed by delta-1-pyrroline-5-carboxylate synthetase: ALDH18A1.
Step 3: L-Glutamate 5-semialdehyde <=> (S)-1-Pyrroline-5-carboxylate. L-Glutamate 5-semialdehyde <=> (S)-1-Pyrroline-5-carboxylate + H2O (R03314). Non-enzymatic.
Step 4: (S)-1-Pyrroline-5-carboxylate <=> L-Proline. Reaction R01251 (PYCR2, PYCR3, PYCR1), as in step 3 of module M00972.

[Polyamine biosynthesis, arginine => ornithine => putrescine (module M00134, complete in this genome)]
Step 1: L-Arginine => L-Ornithine. L-Arginine + H2O <=> L-Ornithine + Urea (R00551, EC 3.5.3.1). Catalysed by arginase: ARG1 (105855551), ARG2 (105880248).
Step 2: L-Ornithine => Putrescine. L-Ornithine <=> Putrescine + CO2 (R00670, EC 4.1.1.17). Catalysed by ornithine decarboxylase: ODC1 (105879025).

[GABA biosynthesis, eukaryotes, putrescine => GABA (module M00135, complete in this genome)]
Step 1: Putrescine => N-Acetylputrescine. Reaction R01156. No gene is listed for this step.
Step 2: N-Acetylputrescine => N4-Acetylaminobutanal. N-Acetylputrescine + H2O + Oxygen <=> N4-Acetylaminobutanal + Ammonia + Hydrogen peroxide (R04025, EC 1.4.3.4). Catalysed by monoamine oxidase: MAOB (105865457), MAOA (105865458).
Step 3: N4-Acetylaminobutanal => 4-Acetamidobutanoate. N4-Acetylaminobutanal + NAD+ + H2O <=> 4-Acetamidobutanoate + NADH + H+ (R05050, EC 1.2.1.3). Catalysed by aldehyde dehydrogenase (NAD+): ALDH3A2 (105861995), ALDH16A1 (105865608), ALDH1B1 (105873801), ALDH2 (105878686); aldehyde dehydrogenase family 9 member A1: ALDH9A1 (105860496); aldehyde dehydrogenase family 7 member A1: ALDH7A1 (105854886).
Step 4: 4-Acetamidobutanoate => 4-Aminobutanoate. Reaction R01987. No gene is listed for this step.

[Polyamine biosynthesis, arginine => agmatine => putrescine => spermidine (module M00133, partly present)]
Step 1: L-Arginine => Agmatine. L-Arginine <=> Agmatine + CO2 (R00566, EC 4.1.1.19). Catalysed by arginine decarboxylase: AZIN2 (105871789).
Step 2: Agmatine => Putrescine. Reaction R01157. No gene is listed for this step.
Step 3: New starting compound: S-Adenosyl-L-methionine => S-Adenosylmethioninamine. S-Adenosyl-L-methionine + H+ <=> S-Adenosylmethioninamine + CO2 (R00178, EC 4.1.1.50). Catalysed by S-adenosylmethionine decarboxylase: AMD1 (105864923).
Step 4: S-Adenosylmethioninamine + Putrescine => Spermidine. S-Adenosylmethioninamine + Putrescine <=> 5'-Methylthioadenosine + Spermidine (R01920, EC 2.5.1.16). Catalysed by spermidine synthase: SRM (105886043).

[Further reactions]
L-Glutamate 5-semialdehyde => L-Glutamate. L-Glutamate 5-semialdehyde + NADP+ + H2O <=> L-Glutamate + NADPH + H+ (R13148, EC 1.2.1.88). Catalysed by 1-pyrroline-5-carboxylate dehydrogenase: ALDH4A1 (105865474).
L-Arginine => N(omega)-Hydroxyarginine. L-Arginine + Oxygen + NADPH + H+ <=> N(omega)-Hydroxyarginine + NADP+ + H2O (R00558, EC 1.14.13.39). Catalysed by nitric-oxide synthase, brain: NOS1 (105866961); nitric-oxide synthase, inducible: NOS2 (105857991); nitric-oxide synthase, endothelial: NOS3 (105883168).
N(omega)-Hydroxyarginine => Nitric oxide. NADPH + 2 N(omega)-Hydroxyarginine + 2 Oxygen + H+ <=> NADP+ + 2 Nitric oxide + 2 L-Citrulline + 2 H2O (R00111, EC 1.14.13.39). Catalysed by nitric-oxide synthase, brain: NOS1; nitric-oxide synthase, inducible: NOS2; nitric-oxide synthase, endothelial: NOS3.
4-Guanidinobutanoate <=> 4-Aminobutanoate. 4-Guanidinobutanoate + H2O <=> 4-Aminobutanoate + Urea (R01990, EC 3.5.3.7). Catalysed by taurocyamine/4-guanidinobutanoate/3-guanidinopropanoate hydrolase: AGMAT (105870443).
4-Aminobutanoate => 4-Guanidinobutanoate. L-Arginine + 4-Aminobutanoate <=> L-Ornithine + 4-Guanidinobutanoate (R01989, EC 2.1.4.1). Catalysed by glycine amidinotransferase: GATM.
4-Aminobutanoate <=> Homocarnosine. ATP + L-Histidine + 4-Aminobutanoate <=> ADP + Orthophosphate + Homocarnosine (R01991, EC 6.3.2.11). Catalysed by carnosine synthase: CARNS1 (105867471).
4-Aminobutanoate => Homocarnosine. Homocarnosine + H2O <=> 4-Aminobutanoate + L-Histidine (R01992, EC 3.4.13.18, 3.4.13.20). Catalysed by beta-Ala-His dipeptidase: CNDP1 (105865691); cytosolic nonspecific dipeptidase: CNDP2 (105880288).
Putrescine => 4-Aminobutyraldehyde. Putrescine + Oxygen + H2O <=> 4-Aminobutyraldehyde + Ammonia + Hydrogen peroxide (R01151, EC 1.4.3.22). Catalysed by diamine oxidase: AOC1 (105883171).
4-Aminobutyraldehyde => 4-Aminobutanoate. 4-Aminobutyraldehyde + NADP+ + H2O <=> 4-Aminobutanoate + NADPH + H+ (R01986, EC 1.2.1.3). Catalysed by aldehyde dehydrogenase (NAD+): ALDH3A2, ALDH16A1, ALDH1B1, ALDH2; aldehyde dehydrogenase family 9 member A1: ALDH9A1; aldehyde dehydrogenase family 7 member A1: ALDH7A1.
4-Aminobutyraldehyde => 4-Aminobutanoate. 4-Aminobutyraldehyde + NAD+ + H2O <=> 4-Aminobutanoate + NADH + H+ (R02549, EC 1.2.1.3). Catalysed by aldehyde dehydrogenase (NAD+): ALDH3A2, ALDH16A1, ALDH1B1, ALDH2; aldehyde dehydrogenase family 9 member A1: ALDH9A1; aldehyde dehydrogenase family 7 member A1: ALDH7A1.
Putrescine => N-Acetylputrescine. Acetyl-CoA + Putrescine <=> CoA + N-Acetylputrescine (R01154, EC 2.3.1.57). Catalysed by diamine N-acetyltransferase: SAT2 (105877577), SAT1 (105882351).
S-Adenosylmethioninamine + Spermidine => Spermine. S-Adenosylmethioninamine + Spermidine <=> 5'-Methylthioadenosine + Spermine (R02869, EC 2.5.1.22). Catalysed by spermine synthase: 105855748, SMS (105882359).
Spermine => Spermidine. Spermine + Oxygen + H2O <=> Spermidine + 3-Aminopropanal + Hydrogen peroxide (R09076, EC 1.5.3.16). Catalysed by spermine oxidase: SMOX (105866033).
L-Glutamate 5-semialdehyde => L-Glutamate. L-Glutamate 5-semialdehyde + NAD+ + H2O <=> L-Glutamate + NADH + H+ (R00245, EC 1.2.1.88). Catalysed by 1-pyrroline-5-carboxylate dehydrogenase: ALDH4A1.
(S)-1-Pyrroline-5-carboxylate => L-Glutamate. (S)-1-Pyrroline-5-carboxylate + NAD+ + 2 H2O <=> L-Glutamate + NADH + H+ (R00707, EC 1.2.1.88). Catalysed by 1-pyrroline-5-carboxylate dehydrogenase: ALDH4A1.
L-Proline => Hydroxyproline. L-Proline + 2-Oxoglutarate + Oxygen <=> Hydroxyproline + Succinate + CO2 (R01252, EC 1.14.11.2). Catalysed by prolyl 4-hydroxylase: P4HA3 (105860289), P4HA2 (105869944), P4HA1 (105870159).
Hydroxyproline => L-1-Pyrroline-3-hydroxy-5-carboxylate. Hydroxyproline + Quinone <=> L-1-Pyrroline-3-hydroxy-5-carboxylate + Hydroquinone (R03295, EC 1.5.5.3). Catalysed by hydroxyproline dehydrogenase: PRODH2 (105876908).
L-1-Pyrroline-3-hydroxy-5-carboxylate => Hydroxyproline. Hydroxyproline + NAD+ <=> L-1-Pyrroline-3-hydroxy-5-carboxylate + NADH + H+ (R03291, EC 1.5.1.2). Catalysed by pyrroline-5-carboxylate reductase: PYCR2, PYCR3, PYCR1.
L-1-Pyrroline-3-hydroxy-5-carboxylate => Hydroxyproline. Hydroxyproline + NADP+ <=> L-1-Pyrroline-3-hydroxy-5-carboxylate + NADPH + H+ (R03293, EC 1.5.1.2). Catalysed by pyrroline-5-carboxylate reductase: PYCR2, PYCR3, PYCR1.
L-4-Hydroxyglutamate semialdehyde => L-erythro-4-Hydroxyglutamate. L-erythro-4-Hydroxyglutamate + NADH + H+ <=> L-4-Hydroxyglutamate semialdehyde + NAD+ + H2O (R05051, EC 1.2.1.88). Catalysed by 1-pyrroline-5-carboxylate dehydrogenase: ALDH4A1.
L-erythro-4-Hydroxyglutamate => (4R)-4-Hydroxy-2-oxoglutarate. L-erythro-4-Hydroxyglutamate + 2-Oxoglutarate <=> (4R)-4-Hydroxy-2-oxoglutarate + L-Glutamate (R05052, EC 2.6.1.1). Catalysed by aspartate aminotransferase, cytoplasmic: GOT1L1 (105870385), GOT1 (105873330); aspartate aminotransferase, mitochondrial: GOT2 (105859792), 105883666.
(4R)-4-Hydroxy-2-oxoglutarate => Glyoxylate + Pyruvate. (4R)-4-Hydroxy-2-oxoglutarate <=> Pyruvate + Glyoxylate (R00471, EC 4.1.3.16). Catalysed by 4-hydroxy-2-oxoglutarate aldolase: HOGA1 (105873085).
L-1-Pyrroline-3-hydroxy-5-carboxylate => L-erythro-4-Hydroxyglutamate. L-1-Pyrroline-3-hydroxy-5-carboxylate + NAD+ + 2 H2O <=> L-erythro-4-Hydroxyglutamate + NADH + H+ (R04444, EC 1.2.1.88). Catalysed by 1-pyrroline-5-carboxylate dehydrogenase: ALDH4A1.
L-1-Pyrroline-3-hydroxy-5-carboxylate => L-erythro-4-Hydroxyglutamate. L-1-Pyrroline-3-hydroxy-5-carboxylate + NADP+ + 2 H2O <=> L-erythro-4-Hydroxyglutamate + NADPH + H+ (R04445, EC 1.2.1.88). Catalysed by 1-pyrroline-5-carboxylate dehydrogenase: ALDH4A1.
D-Proline => 1-Pyrroline-2-carboxylate. D-Proline + Oxygen <=> 1-Pyrroline-2-carboxylate + Hydrogen peroxide (R02894, EC 1.4.3.3). Catalysed by D-amino-acid oxidase: DAO (105866990).
Peptide => L-Proline. Peptide + H2O <=> L-Proline + Peptide (R00135, EC 3.4.11.5). Catalysed by cytosol aminopeptidase: LAP3 (105856067).
trans-3-Hydroxy-L-proline => 1-Pyrroline-2-carboxylate. trans-3-Hydroxy-L-proline <=> 1-Pyrroline-2-carboxylate + H2O (R04374, EC 4.2.1.77). Catalysed by trans-L-3-hydroxyproline dehydratase: L3HYPDH (105882923).

[Modules complete in this genome]
Polyamine biosynthesis, arginine => ornithine => putrescine (M00134)
GABA biosynthesis, eukaryotes, putrescine => GABA (M00135)
Creatine pathway (M00047)
Proline biosynthesis, glutamate => proline (M00015)
Proline degradation, proline => glutamate (M00970)
Proline metabolism (M00972)
